Carbohydrate-active enzymes of one genome, by CAZy family (locus or protein name [GenBank protein]).
Glycoside Hydrolases (GH) in 75 proteins; GlycosylTransferases (GT) in 43 proteins; Polysaccharide Lyases (PL) in 1 proteins; Carbohydrate Esterases (CE) in 5 proteins; Carbohydrate-Binding Modules (CBM) in 13 proteins

GH1 (8): HUS01_07200 [QKT30079.1]; HUS01_08470 (AscB) [QKT30316.1]; HUS01_05675 [QKT29795.1]; HUS01_11960 [QKT30931.1]; HUS01_05760 [QKT29812.1]; HUS01_18605 [QKT32150.1]; HUS01_04820 [QKT29630.1]; HUS01_04410 [QKT29556.1]
GH2 (1): HUS01_13895 [QKT31288.1]
GH3 (2): HUS01_17105 (NagZ) [QKT31879.1]; HUS01_08510 (BglX) [QKT30324.1]
GH4 (7): HUS01_00490 [QKT28824.1]; HUS01_15965 [QKT31669.1]; HUS01_24875 [QKT33295.1]; HUS01_13460 [QKT31205.1]; HUS01_00115 [QKT28757.1]; HUS01_15395 [QKT31567.1]; HUS01_24150 [QKT33162.1]
GH5+CBM35 (1): HUS01_05670 [QKT29794.1]
GH8 (2): HUS01_01195 (BcsZ) [QKT28955.1]; HUS01_01155 [QKT28948.1]
GH13 (4): HUS01_00910 [QKT28902.1]; HUS01_24140 (TreC) [QKT33160.1]; HUS01_12615 [QKT31055.1]; HUS01_09535 (AmyA) [QKT30502.1]
GH18 (1): HUS01_16180 [QKT31711.1]
GH19 (1): HUS01_07135 [QKT30066.1]
GH23 (6): HUS01_25170 [QKT33351.1]; HUS01_06635 (MltF) [QKT29970.1]; HUS01_23115 (SltY) [QKT32979.1]; HUS01_04070 (MltC) [QKT33683.1]; HUS01_15080 [QKT31510.1]; HUS01_10145 (EmtA) [QKT30613.1]
GH23+CBM50+CBM50 (1): HUS01_21890 (MltD) [QKT32755.1]
GH24 (4): HUS01_16625 [QKT31792.1]; HUS01_15175 [QKT31526.1]; HUS01_06205 [QKT29894.1]; HUS01_18325 [QKT32100.1]
GH31 (2): HUS01_18580 [QKT32145.1]; HUS01_00480 (YicI) [QKT28822.1]
GH32 (2): HUS01_04760 [QKT33692.1]; HUS01_20350 [QKT32467.1]
GH33 (1): HUS01_13775 [QKT31266.1]
GH36 (1): HUS01_26395 [QKT33565.1]
GH37 (2): HUS01_01255 (TreF) [QKT28966.1]; HUS01_10155 [QKT30615.1]
GH39 (1): HUS01_08855 [QKT30389.1]
GH42 (1): HUS01_20795 [QKT32548.1]
GH43 (1): HUS01_22480 [QKT32857.1]
GH43+CBM91 (2): HUS01_23825 [QKT33103.1]; HUS01_03630 [QKT29415.1]
GH53 (1): HUS01_20800 [QKT32549.1]
GH77 (1): HUS01_01675 (MalQ) [QKT29047.1]
GH78 (2): HUS01_12690 [QKT31068.1]; HUS01_12345 [QKT31005.1]
GH102 (1): HUS01_05180 (MltA) [QKT29698.1]
GH103 (1): HUS01_05840 (MltB) [QKT29828.1]
GH105 (1): HUS01_09700 [QKT30529.1]
GH108 (2): HUS01_15515 [QKT31586.1]; HUS01_16815 [QKT31825.1]
GH186 (2): HUS01_17315 (MdoG) [QKT31915.1]; HUS01_12050 [QKT30949.1]
GHnc (8): HUS01_09285 [QKT30465.1]; HUS01_15450 [QKT31577.1]; HUS01_00915 [QKT28903.1]; HUS01_03815 [QKT29447.1]; HUS01_28990 [QKT34243.1]; HUS01_28195 [QKT34095.1]; HUS01_28700 [QKT34184.1]; HUS01_17150 (YceG) [QKT31887.1]
GT2 (11): HUS01_01370 (ArnC) [QKT28988.1]; HUS01_08965 [QKT30410.1]; HUS01_00715 [QKT28866.1]; HUS01_01135 (BcsA) [QKT28944.1]; HUS01_00780 [QKT28879.1]; HUS01_08955 [QKT30408.1]; HUS01_01185 (BcsA) [QKT33660.1]; HUS01_17310 (MdoH) [QKT31914.1]; HUS01_00705 [QKT28864.1]; HUS01_08840 [QKT30386.1]; HUS01_24815 (PgaC) [QKT33283.1]
GT4 (5): HUS01_00720 [QKT28867.1]; HUS01_08860 [QKT30390.1]; HUS01_08850 [QKT30388.1]; HUS01_08960 [QKT30409.1]; HUS01_00725 [QKT28868.1]
GT5 (1): HUS01_01625 (GlgA) [QKT29037.1]
GT9 (5): HUS01_00730 (RfaQ) [QKT28869.1]; HUS01_16290 [QKT33802.1]; HUS01_00755 (RfaC) [QKT28874.1]; HUS01_00760 (RfaF) [QKT28875.1]; HUS01_00740 [QKT28871.1]
GT19 (1): HUS01_22045 (LpxB) [QKT32778.1]
GT20 (1): HUS01_09685 (OtsA) [QKT30526.1]
GT26 (1): HUS01_25930 (RffM) [QKT33480.1]
GT28 (1): HUS01_22580 (MurG) [QKT32877.1]
GT30 (1): HUS01_00710 (WaaA) [QKT28865.1]
GT35 (2): HUS01_01630 (GlgP) [QKT29038.1]; HUS01_01670 (MalP) [QKT29046.1]
GT51 (4): HUS01_02610 (MtgA) [QKT29226.1]; HUS01_22200 (MrcB) [QKT32808.1]; HUS01_06805 (PbpC) [QKT30003.1]; HUS01_01770 (MrcA) [QKT29066.1]
GT56 (1): HUS01_25940 [QKT33482.1]
GT73 (1): HUS01_00750 [QKT28873.1]
GT83 (1): HUS01_01385 (ArnT) [QKT28991.1]
GT111+GT8 (1): HUS01_08945 [QKT30406.1]
GT119 (2): HUS01_22585 (FtsW) [QKT32878.1]; HUS01_19510 (MrdB) [QKT32307.1]
GT120 (1): HUS01_25935 (WzyE) [QKT33481.1]
GT121 (1): HUS01_00745 [QKT28872.1]
GTnc (1): HUS01_08845 [QKT30387.1]
PL22 (1): HUS01_04730 [QKT29614.1]
CE4 (1): HUS01_12905 (PuuE) [QKT31107.1]
CE4+GH153 (1): HUS01_24810 (PgaB) [QKT33282.1]
CE8 (1): HUS01_18910 [QKT32210.1]
CE9 (1): HUS01_19350 (NagA) [QKT32285.1]
CE11 (1): HUS01_22550 (LpxC) [QKT32871.1]
CBM34+GH13 (1): HUS01_21245 (MalZ) [QKT32636.1]
CBM41+CBM48+GH13 (1): HUS01_22220 (PulA) [QKT32811.1]
CBM48+GH13 (2): HUS01_01610 (GlgB) [QKT29034.1]; HUS01_01615 (GlgX) [QKT29035.1]
CBM50 (4): HUS01_04480 [QKT29569.1]; HUS01_05495 (NlpD) [QKT29759.1]; HUS01_13240 (LysM) [QKT31169.1]; HUS01_09790 (MepM) [QKT30547.1]

Together, these records describe Klebsiella pneumoniae KP20194b2.